CTP biosynthesis via salvage pathway in Brevibacterium casei S18

Class: Pyrimidine metabolism. Proteins placed by automatic annotation (unreviewed entries).

Sub-pathway: CTP from cytidine
Step 1 of 3: uridine/cytidine kinase (EC 2.7.1.48). Genes: C272_08732 (K9AXM3)
  uridine + ATP = UMP + ADP + H(+) [RHEA:16825]
  cytidine + ATP = CMP + ADP + H(+) [RHEA:24674]
